MapMan bin: Protein modification > phosphorylation > CAMK protein kinase superfamily > protein kinase (CRK)
Species: Hordeum vulgare
Database: MapMan bin assignment (PLAZA 5.0)
Identifier: 18.4.5.5
Parent bin: Protein modification > phosphorylation > CAMK protein kinase superfamily

Genes assigned to this bin (4):
- Horvu_MOREX_1H01G298200
- Horvu_MOREX_2H01G172600
- Horvu_MOREX_2H01G203300
- Horvu_MOREX_7H01G537600
